Pathway: Dorso-ventral axis formation - Diprion similis
KEGG pathway dsm04320
Organism: Diprion similis (Eukaryotes > Animals > Insects > Hymenoptera)
Genes are placed on KEGG's reference pathway by orthology. The organism may not use every step.
Class: Organismal Systems > Development and regeneration

Interactions and regulation (reference wiring, genes placed by orthology):
Key: -> activation, -| inhibition, => induced expression, =| repressed expression, --- binding, -+- dissociation, ..> indirect effect, -/- lost interaction, ... state change.
Egfr -> drk
Sos --- drk
Ras85D --- drk
Ras85D -> Raf
Raf phosphorylates Dsor1
Dsor1 phosphorylates rl
rl -| aop

Genes:
Egfr (124406128): LOW QUALITY PROTEIN: epidermal growth factor receptor [K04361; EC 2.7.10.1]
drk (124414258): growth factor receptor-bound protein 2 [K04364]
Sos (124409814): protein son of sevenless [K03099]
Ras85D (124413040): ras-like protein 1 [K07827]
Raf (124407368): raf homolog serine/threonine-protein kinase Raf-like [K04365; EC 2.7.11.1]
Dsor1 (124408582): dual specificity mitogen-activated protein kinase kinase dSOR1 [K04368; EC 2.7.12.2]
rl (124406474): mitogen-activated protein kinase 1 [K04371; EC 2.7.11.24]
aop (124412571): ets DNA-binding protein pokkuri isoform X1 [K03211]
br (124405112): protein abrupt isoform X1 [K02174]
N (124416772): neurogenic locus Notch protein isoform X1 [K02599]
egh (124412255): beta-1,4-mannosyltransferase egh [K02359; EC 2.4.1.-]
orb2 (124413477): cytoplasmic polyadenylation element-binding protein 2-like isoform X1 [K02602]
124408813: piwi-like protein Siwi [K02156]
AGO3 (124416369): piwi-like protein Ago3 isoform X1 [K02156]
sqd (124407467): RNA-binding protein squid isoform X1 [K03102]
124410852: RNA-binding protein squid-like [K03102]
124416810: CUGBP Elav-like family member 2 isoform X1 [K02177]
spir (124411035): protein spire isoform X1 [K02098]
